Organism: Allobosea vaviloviae. Proteins placed by automatic annotation (unreviewed entries).

Sub-pathway: AMP from ADP
Step 1 of 1: adenylate kinase (EC 2.7.4.3). Genes: adk (AE618_26015, A0A0N0M859), adk (BHK69_23035, A0A1D7U6C5), adk (BHK69_30405, A0A1D7UCC6)
  AMP + ATP = 2 ADP [RHEA:12973]

Sub-pathway: AMP from adenine
Step 1 of 1: adenine phosphoribosyltransferase (EC 2.4.2.7). Genes: apt (AE618_14675, A0A0N0MBT6), apt (BHK69_26935, A0A1D7U881)
  AMP + diphosphate = 5-phospho-alpha-D-ribose 1-diphosphate + adenine [RHEA:16609]

Pathway: AMP biosynthesis via salvage pathway (purine metabolism) in Allobosea vaviloviae.
